Lipoic acid metabolism - Acinetobacter nosocomialis
KEGG pathway ano00785
Organism: Acinetobacter nosocomialis (Prokaryotes > Bacteria > other Gammaproteobacteria > Acinetobacter)
Derived from the reference map by orthology, which does not show that the pathway is active here.
Class: Metabolism > Metabolism of cofactors and vitamins

[Pyruvate oxidation, pyruvate => acetyl-CoA (module M00307, complete in this genome)]
1. Pyruvate + Thiamin diphosphate => 2-(alpha-Hydroxyethyl)thiamine diphosphate. Pyruvate + Thiamin diphosphate <=> 2-(alpha-Hydroxyethyl)thiamine diphosphate + CO2 (R00014, EC 1.2.4.1). Catalysed by pyruvate dehydrogenase E1 component: aceE (RR32_00785).
2. 2-(alpha-Hydroxyethyl)thiamine diphosphate + Enzyme N6-(lipoyl)lysine <=> [Dihydrolipoyllysine-residue acetyltransferase] S-acetyldihydrolipoyllysine + Thiamin diphosphate (R03270, EC 1.2.4.1). Catalysed by pyruvate dehydrogenase E1 component: aceE.
3. [Dihydrolipoyllysine-residue acetyltransferase] S-acetyldihydrolipoyllysine => Acetyl-CoA + Enzyme N6-(dihydrolipoyl)lysine. Acetyl-CoA + Enzyme N6-(dihydrolipoyl)lysine <=> CoA + [Dihydrolipoyllysine-residue acetyltransferase] S-acetyldihydrolipoyllysine (R02569, EC 2.3.1.12). Catalysed by pyruvate dehydrogenase E2 component (dihydrolipoyllysine-residue acetyltransferase): RR32_00790, RR32_09495.
Alternative to steps 1-3: Pyruvate => Acetyl-CoA. Pyruvate + CoA + NAD+ <=> Acetyl-CoA + CO2 + NADH + H+ (R00209, EC 1.2.1.104). Catalysed by pyruvate dehydrogenase E1 component: aceE; dihydrolipoyl dehydrogenase: RR32_02730, RR32_03975, RR32_09490; pyruvate dehydrogenase E2 component (dihydrolipoyllysine-residue acetyltransferase): RR32_00790, RR32_09495.
4. Enzyme N6-(dihydrolipoyl)lysine <=> Enzyme N6-(lipoyl)lysine. Enzyme N6-(dihydrolipoyl)lysine + NAD+ <=> Enzyme N6-(lipoyl)lysine + NADH + H+ (R07618, EC 1.8.1.4). Catalysed by dihydrolipoyl dehydrogenase: RR32_02730, RR32_03975, RR32_09490.

[Lipoic acid biosynthesis, plants and bacteria, octanoyl-ACP => dihydrolipoyl-E2/H (module M00881, complete in this genome)]
1. Octanoyl-[acp] => [Lipoyl-carrier protein E2]-N6-octanoyl-L-lysine. Octanoyl-[acp] + Lipoyl-carrier protein E2 <=> [Lipoyl-carrier protein E2]-N6-octanoyl-L-lysine + Acyl-carrier protein (R12427, EC 2.3.1.181). Catalysed by lipoyl(octanoyl) transferase: RR32_03900.
2. [Lipoyl-carrier protein E2]-N6-octanoyl-L-lysine => Enzyme N6-(dihydrolipoyl)lysine. [Lipoyl-carrier protein E2]-N6-octanoyl-L-lysine + [Fe-S] cluster scaffold protein carrying a [4Fe-4S]2+ cluster + 2 S-Adenosyl-L-methionine + 2 Reduced [2Fe-2S] ferredoxin + 8 H+ <=> Enzyme N6-(dihydrolipoyl)lysine + [Fe-S] cluster scaffold protein + 2 Hydrogen sulfide + 4 Fe2+ + 2 L-Methionine + 2 5'-Deoxyadenosine + 2 Oxidized [2Fe-2S] ferredoxin (R12423, EC 2.8.1.8). Catalysed by lipoyl synthase: RR32_05760.
3. From the substrate of step 1: Octanoyl-[acp] => [Glycine cleavage system H]-N6-octanoyl-L-lysine. Octanoyl-[acp] + Glycine cleavage system H <=> [Glycine cleavage system H]-N6-octanoyl-L-lysine + Acyl-carrier protein (R12428, EC 2.3.1.181). Catalysed by lipoyl(octanoyl) transferase: RR32_03900.
4. [Glycine cleavage system H]-N6-octanoyl-L-lysine => Dihydrolipoylprotein. [Glycine cleavage system H]-N6-octanoyl-L-lysine + [Fe-S] cluster scaffold protein carrying a [4Fe-4S]2+ cluster + 2 S-Adenosyl-L-methionine + 2 Reduced [2Fe-2S] ferredoxin + 8 H+ <=> Dihydrolipoylprotein + [Fe-S] cluster scaffold protein + 2 Hydrogen sulfide + 4 Fe2+ + 2 L-Methionine + 2 5'-Deoxyadenosine + 2 Oxidized [2Fe-2S] ferredoxin (R12424, EC 2.8.1.8). Catalysed by lipoyl synthase: RR32_05760.

[Further reactions]
Dihydrolipoylprotein <=> Lipoylprotein. Dihydrolipoylprotein + NAD+ <=> Lipoylprotein + NADH + H+ (R03815, EC 1.8.1.4). Catalysed by dihydrolipoyl dehydrogenase: RR32_02730, RR32_03975, RR32_09490.
2-Oxoglutarate + Thiamin diphosphate => 3-Carboxy-1-hydroxypropyl-ThPP. 2-Oxoglutarate + Thiamin diphosphate <=> 3-Carboxy-1-hydroxypropyl-ThPP + CO2 (R00621, EC 1.2.4.2). Catalysed by 2-oxoglutarate dehydrogenase E1 component: RR32_03965.
3-Carboxy-1-hydroxypropyl-ThPP + Enzyme N6-(lipoyl)lysine <=> [Dihydrolipoyllysine-residue succinyltransferase] S-succinyldihydrolipoyllysine + Thiamin diphosphate (R03316, EC 1.2.4.2). Catalysed by 2-oxoglutarate dehydrogenase E1 component: RR32_03965.
[Dihydrolipoyllysine-residue succinyltransferase] S-glutaryldihydrolipoyllysine => Enzyme N6-(dihydrolipoyl)lysine + Glutaryl-CoA. Glutaryl-CoA + Enzyme N6-(dihydrolipoyl)lysine <=> CoA + [Dihydrolipoyllysine-residue succinyltransferase] S-glutaryldihydrolipoyllysine (R02571, EC 2.3.1.61). Catalysed by 2-oxoglutarate dehydrogenase E2 component (dihydrolipoamide succinyltransferase): RR32_03970.
[Dihydrolipoyllysine-residue succinyltransferase] S-succinyldihydrolipoyllysine => Succinyl-CoA + Enzyme N6-(dihydrolipoyl)lysine. Succinyl-CoA + Enzyme N6-(dihydrolipoyl)lysine <=> CoA + [Dihydrolipoyllysine-residue succinyltransferase] S-succinyldihydrolipoyllysine (R02570, EC 2.3.1.61). Catalysed by 2-oxoglutarate dehydrogenase E2 component (dihydrolipoamide succinyltransferase): RR32_03970.

[Other genes on the map]
RR32_10230: glycine cleavage system protein H [K02437]

[Modules complete in this genome]
Pyruvate oxidation, pyruvate => acetyl-CoA (M00307)
Lipoic acid biosynthesis, plants and bacteria, octanoyl-ACP => dihydrolipoyl-E2/H (M00881)
